# Protein biosynthesis > aminoacyl-tRNA synthetase activities > phenylalanine-tRNA ligase heterodimer > subunit alpha

Organism: Schrenkiella parvula
Source: MapMan bin assignment (PLAZA 5.0)

Genes assigned to this bin (1):
- Sp4g00870

Identifier: 17.2.16.1
Parent bin: Protein biosynthesis > aminoacyl-tRNA synthetase activities > phenylalanine-tRNA ligase heterodimer
